# Lipid metabolism > glycerolipid biosynthesis > cardiolipin > cardiolipin deacylase

Organism: Anthoceros agrestis
Source: MapMan bin assignment (PLAZA 5.0)

Genes assigned to this bin (1):
- AagrBONN_evm.TU.Sc2ySwM_362.1142

Identifier: 5.2.8.2
Parent bin: Lipid metabolism > glycerolipid biosynthesis > cardiolipin
